ABC transporters - Desulfitobacterium metallireducens
KEGG pathway dmt02010
Organism: Desulfitobacterium metallireducens (Prokaryotes > Bacteria > Clostridia > Desulfitobacterium)
The steps and any description are KEGG's general ones. This genome's genes are matched to them by orthology.
Class: Environmental Information Processing > Membrane transport

## Interactions and regulation (reference wiring, genes placed by orthology)
Orthophosphate is linked to the complex of pstB + DESME_03680 [pstA] + DESME_03675 [pstC] + DESME_02610 [pstS]/DESME_03670 [pstS] (relation type not given).
Tungstate is linked to the complex of DESME_01175 [tupC] + DESME_01180 [tupB] + DESME_01185 [tupA] (relation type not given).
L-Glutamine is linked to the complex of DESME_15320 [glnQ] + glnP + DESME_15330 [glnH]/DESME_15335 [glnH] (relation type not given).
Lipopolysaccharide is linked to the complex of DESME_14355 [wzt] + DESME_14360 [wzm] (relation type not given).
Alkanesulfonate is linked to the complex of DESME_14305 [ssuB] + DESME_14300 [ssuC] + DESME_14310 [ssuA] (relation type not given).
L-Aspartate/L-Glutamate/L-Glutamine is linked to the complex of DESME_02770 [peb1A] + DESME_02775 [peb1B]/DESME_02780 [peb1B] + DESME_02765 [peb1C] (relation type not given).
Molybdate is linked to the complex of DESME_11985 [modC] + DESME_11990 [modB] + DESME_11995 [modA] (relation type not given).
L-Lysine is linked to the complex of DESME_02640 [lysY] + DESME_02635 [lysX2] + DESME_02630 [lysX1] (relation type not given).
L-Valine/L-Leucine/L-Isoleucine is linked to the complex of DESME_07895 [livF]/DESME_15810 [livF] + DESME_07900 [livG]/DESME_15815 [livG] + DESME_07905 [livM]/DESME_15820 [livM] + DESME_07910 [livH]/DESME_15825 [livH] + DESME_07915 [livK]/DESME_15830 [livK] (relation type not given).
Bacitracin is linked to the complex of DESME_09545 [braD] + DESME_09540 [braE] (relation type not given).
D-Methionine is linked to the complex of metN + DESME_04555 [metI]/DESME_08060 [metI] + DESME_04550 [metQ]/DESME_08055 [metQ] (relation type not given).
Oligopeptide is linked to the complex of DESME_06430 [oppF] + DESME_06425 [oppD] + DESME_06420 [oppC] + DESME_06415 [oppB] + DESME_06410 [oppA] (relation type not given).
Zinc cation is linked to the complex of DESME_05210 [znuC] + DESME_05215 [znuB] + DESME_05205 [znuA] (relation type not given).
Cobalt ion is linked to the complex of DESME_05180 [cbiQ]/DESME_05675 [cbiQ] + DESME_05185 [cbiM]/DESME_05665 [cbiM] + DESME_04075 [cbiO]/DESME_05680 [cbiO] + DESME_05670 [cbiN] (relation type not given).
Nickel is linked to the complex of DESME_05180 [cbiQ]/DESME_05675 [cbiQ] + DESME_05185 [cbiM]/DESME_05665 [cbiM] + DESME_04075 [cbiO]/DESME_05680 [cbiO] (relation type not given).
Biotin is linked to DESME_00435 [bioY] (relation type not given).
Biotin is linked to the complex of DESME_01605 [ecfT]/DESME_14070 [ecfT] + DESME_00435 [bioY] (relation type not given).

## Genes
DESME_01185: tungsten ABC transporter substrate-binding protein [K05772]
DESME_01180: ABC transporter permease [K05773]
DESME_01175: ABC transporter [K06857; EC 7.3.2.6]
DESME_14310: sulfate ABC transporter substrate-binding protein [K15553]
DESME_14300: sulfate ABC transporter permease [K15554]
DESME_14305: sugar ABC transporter ATPase [K15555; EC 7.6.2.14]
DESME_11995: molybdenum ABC transporter substrate-binding protein [K02020]
DESME_11990: molybdate ABC transporter ATP-binding protein [K02018]
DESME_11985: molybdate ABC transporter ATP-binding protein [K02017; EC 7.3.2.5]
DESME_02610: hypothetical protein [K02040]
DESME_03670: phosphate ABC transporter substrate-binding protein [K02040]
DESME_03675: phosphate ABC transporter permease [K02037]
DESME_03680: phosphate ABC transporter permease [K02038]
pstB (DESME_03685): phosphate ABC transporter ATP-binding protein [K02036; EC 7.3.2.1]
DESME_15330: ABC transporter substrate-binding protein [K10036]
DESME_15335: ABC transporter substrate-binding protein [K10036]
glnP (DESME_15325): glutamine ABC transporter permease [K10037]
DESME_15320: peptide ABC transporter ATP-binding protein [K10038; EC 7.4.2.1]
DESME_02770: amino acid ABC transporter substrate-binding protein [K10039]
DESME_02775: glutamine ABC transporter permease [K10040]
DESME_02780: glutamine ABC transporter permease [K10040]
DESME_02765: ABC transporter ATP-binding protein [K10041; EC 7.4.2.1]
DESME_02630: ABC transporter substrate-binding protein [K17073]
DESME_02635: amino acid ABC transporter substrate-binding protein [K17074]
DESME_02640: peptide ABC transporter ATP-binding protein [K17076]
DESME_07915: branched-chain amino acid ABC transporter substrate-binding protein [K01999]
DESME_15830: ethanolamine utilization protein EutJ [K01999]
DESME_07910: ABC transporter permease [K01997]
DESME_15825: ABC transporter permease [K01997]
DESME_07905: branched-chain amino acid ABC transporter permease [K01998]
DESME_15820: ABC transporter [K01998]
DESME_07900: ABC transporter [K01995]
DESME_15815: branched-chain amino acid ABC transporter ATP-binding protein [K01995]
DESME_07895: amino acid ABC transporter ATPase [K01996]
DESME_15810: amino acid ABC transporter ATPase [K01996]
DESME_04550: ABC transporter substrate-binding protein [K02073]
DESME_08055: methionine ABC transporter ATPase [K02073]
DESME_04555: methionine ABC transporter permease [K02072]
DESME_08060: methionine ABC transporter permease [K02072]
metN (DESME_04560): methionine ABC transporter ATP-binding protein [K02071]
metN (DESME_08065): methionine ABC transporter ATP-binding protein [K02071]
DESME_06410: ABC transporter substrate-binding protein [K15580]
DESME_06415: peptide ABC transporter permease [K15581]
DESME_06420: diguanylate cyclase [K15582]
DESME_06425: peptide ABC transporter ATP-binding protein [K15583]
DESME_06430: peptide ABC transporter ATP-binding protein [K10823]
DESME_05205: ABC transporter substrate-binding protein [K09815]
DESME_05215: metal ABC transporter permease [K09816]
DESME_05210: zinc ABC transporter ATP-binding protein [K09817; EC 7.2.2.20]
DESME_05670: cobalt transporter CbiN [K02009]
DESME_05185: cobalt transporter CbiM [K02007]
DESME_05665: cobalt transporter CbiM [K02007]
DESME_05180: cobalt ABC transporter permease [K02008]
DESME_05675: cobalt ABC transporter permease [K02008]
DESME_04075: cobalt ABC transporter [K02006]
DESME_05680: cobalt ABC transporter ATPase [K02006]
DESME_00435: BioY protein [K03523]
DESME_01605: cobalt transporter [K16785]
DESME_14070: cobalt transporter [K16785]
DESME_14360: sugar ABC transporter permease [K09690]
DESME_14355: ABC transporter ATP-binding protein [K09691; EC 7.5.2.14]
DESME_09540: cell division protein FtsX [K19084]
DESME_09545: ABC transporter ATP-binding protein [K19083]
DESME_15280: cell division protein [K09811]
DESME_15285: cell division protein FtsE [K09812]
DESME_02075: antibiotic ABC transporter ATPase [K18889]
DESME_07050: multidrug ABC transporter ATP-binding protein [K18889]
DESME_02070: ABC transporter permease [K18890]
DESME_07055: multidrug ABC transporter ATP-binding protein [K18890]
DESME_14975: ABC transporter [K18887]
DESME_14980: ABC transporter [K18888]
DESME_03975: cysteine ABC transporter permease [K16012]
DESME_03970: cysteine ABC transporter permease [K16013]
DESME_15005: glycosyl transferase family 1 [K19350]
